Gemmobacter-aquarius (paromita98/RECONSTRUCTION-OF-GENOME-SCALE-METABOLIC-MODEL): flavin biosynthesis II (archaea)
Organism: Paragemmobacter aquarius
7 reactions and 1 gene.

1. ATP:FMN adenylyltransferase, EC 2.7.7.2
   ATP + FMN ⇌ PPi + FAD  (cytosol)
   KEGG R00161; MetaNetX MNXR95501

2. 2,5-Diamino-6-hydroxy-4-(5-phosphoribosylamino)-pyrimidine 2-aminohydrolase, EC 3.5.4.26
   H2O + H+ + 2,5-Diamino-6-(5'-phosphoribosylamino)-4-pyrimidineone → NH3 + 5-Amino-6--5-phosphoribosylaminouracil  (cytosol)
   KEGG R03459; MetaNetX MNXR97435

3. D-ribulose 5-phosphate formate-lyase (L-3,4-dihydroxybutan-2-one 4-phosphate-forming), EC 4.1.99.12
   D-Ribulose5-phosphate → H+ + Formate + 3-4-dihydroxy-2-butanone4-phosphate  (cytosol)
   Genes: NZ_CP028918_1_2221072_2219987
   KEGG R07281; MetaNetX MNXR97178

4. 5-amino-6-(D-ribitylamino)uracil butanedionetransferase, EC 2.5.1.78
   4--1-D-Ribitylamino-5-aminouracil + 3-4-dihydroxy-2-butanone4-phosphate ⇌ 2 H2O + Phosphate + H+ + 6-7-Dimethyl-8--1-D-ribityllumazine  (cytosol)
   KEGG R04457; MetaNetX MNXR97501

5. 6,7-Dimethyl-8-(1-D-ribityl)lumazine:6,7-dimethyl-8-(1-D-ribityl)lumazine 2,3-butanediyltransferase, EC 2.5.1.9
   H+ + 2 6-7-Dimethyl-8--1-D-ribityllumazine → Riboflavin + 4--1-D-Ribitylamino-5-aminouracil  (cytosol)
   KEGG R00066; MetaNetX MNXR103430

6. 2,5-diamino-6-ribitylamino-4(3H)-pyrimidinone 5'-phosphate deaminase, EC 3.5.4.26
   H2O + H+ + 2,5-diamino-6-ribitylamino-4(3H)-pyrimidinone 5'-phosphate → NH3 + 5-Amino-6--5-phosphoribitylaminouracil  (cytosol)
   KEGG R09377; MetaNetX MNXR112805

7. pyrimidine phosphatase, EC 3.1.3.104
   H2O + 5-Amino-6--5-phosphoribitylaminouracil → Phosphate + 4--1-D-Ribitylamino-5-aminouracil  (cytosol)
   KEGG R07280; MetaNetX MNXR96145